Organism: Pteruthius melanotis. Proteins placed by automatic annotation (unreviewed entries).

Member: tRNA(Phe) 7-[(3-amino-3-carboxypropyl)-4-demethylwyosine(37)-N(4)]-methyltransferase (EC 2.1.1.282). Genes: Tyw3 (PTEMEL_R02658, A0A852NAP6)
  4-demethyl-7-[(3S)-3-amino-3-carboxypropyl]wyosine(37) in tRNA(Phe) + S-adenosyl-L-methionine = 7-[(3S)-3-amino-3-carboxypropyl]wyosine(37) in tRNA(Phe) + S-adenosyl-L-homocysteine + H(+) [RHEA:36635]
Member: tRNA(Phe) [7-(3-amino-3-carboxypropyl)wyosine(37)-O]-methyltransferase (EC 2.1.1.290); tRNA(Phe) {7-[3-amino-3-(methoxycarbonyl)propyl]wyosine(37)-N}-methoxycarbonyltransferase (EC 2.3.1.231). Genes: Lcmt2 (PTEMEL_R09756, A0A852N8H7)
  7-[(3S)-3-amino-3-carboxypropyl]wyosine(37) in tRNA(Phe) + S-adenosyl-L-methionine = 7-[(3S)-(3-amino-3-methoxycarbonyl)propyl]wyosine(37) in tRNA(Phe) + S-adenosyl-L-homocysteine [RHEA:36903]
  7-[(3S)-(3-amino-3-methoxycarbonyl)propyl]wyosine(37) in tRNA(Phe) + S-adenosyl-L-methionine + CO2 = wybutosine(37) in tRNA(Phe) + S-adenosyl-L-homocysteine + 2 H(+) [RHEA:37119]
Other members. Genes: Tyw1 (PTEMEL_R10017, A0A852N6T9)

Pathway: wybutosine-tRNA(Phe) biosynthesis (trna modification) in Pteruthius melanotis.
